# Porphyrin metabolism - Mycolicibacterium helvum
KEGG pathway mhev00860
Organism: Mycolicibacterium helvum (Prokaryotes > Bacteria > Actinomycetota > Mycolicibacterium)
The steps and any description are KEGG's general ones. This genome's genes are matched to them by orthology.
Class: Metabolism > Metabolism of cofactors and vitamins

Porphyrins are a group of chemical compounds with the backbone ring structure consisting of four linked pyrrole units. Metal complexes of porphyrins, as well as those of corrinoids with the one-carbon shorter ring structure, play important biological roles. They include iron-containing heme, magnesium-containing chlorophyll, nickel-containing coenzyme F430 and cobalt-containing cobamide (such as vitamin B12 coenzyme) as shown in this map.

## Cobalamin biosynthesis, cobyrinate a,c-diamide => cobalamin (module M00122, complete in this genome)
1) Cob(II)yrinate a,c diamide => Adenosyl cobyrinate a,c diamide. 2 ATP + 2 Cob(II)yrinate a,c diamide + [Reduced NADPH---hemoprotein reductase] <=> 2 Triphosphate + 2 Adenosyl cobyrinate a,c diamide + [Oxidized NADPH---hemoprotein reductase] (R12184, EC 2.5.1.17). Catalysed by cob(I)alamin adenosyltransferase: MHEL_06410; cob(I)alamin adenosyltransferase: cobO (MHEL_44560).
2) Adenosyl cobyrinate a,c diamide => Adenosyl cobyrinate hexaamide. Adenosyl cobyrinate a,c diamide + 4 L-Glutamine + 4 ATP + 4 H2O <=> Adenosyl cobyrinate hexaamide + 4 L-Glutamate + 4 Orthophosphate + 4 ADP (R05225, EC 6.3.5.10). Catalysed by adenosylcobyric acid synthase: cobQ (MHEL_44250).
3) Adenosyl cobyrinate hexaamide => Adenosyl cobinamide. ATP + Adenosyl cobyrinate hexaamide + (R)-1-Aminopropan-2-ol <=> ADP + Orthophosphate + Adenosyl cobinamide (R07302, EC 6.3.1.10). Catalysed by adenosylcobinamide-phosphate synthase: cobD (MHEL_59580).
4) Adenosyl cobinamide => Adenosyl cobinamide phosphate. Adenosyl cobinamide + ATP <=> Adenosyl cobinamide phosphate + ADP (R05221, EC 2.7.1.156). Catalysed by adenosylcobinamide kinase / adenosylcobinamide-phosphate guanylyltransferase: cobU (MHEL_58920). Alternatively: Adenosyl cobinamide + GTP <=> Adenosyl cobinamide phosphate + GDP (R06558, EC 2.7.1.156). Catalysed by adenosylcobinamide kinase / adenosylcobinamide-phosphate guanylyltransferase: cobU.
  Alternative to steps 3-4: Adenosyl cobyrinate hexaamide => Adenosyl cobinamide phosphate. Adenosyl cobyrinate hexaamide + D-1-Aminopropan-2-ol O-phosphate + ATP <=> Adenosyl cobinamide phosphate + ADP + Orthophosphate (R06529, EC 6.3.1.10). Catalysed by adenosylcobinamide-phosphate synthase: cobD.
5) Adenosyl cobinamide phosphate => Adenosine-GDP-cobinamide. Adenosyl cobinamide phosphate + GTP <=> Adenosine-GDP-cobinamide + Diphosphate (R05222, EC 2.7.7.62). Catalysed by adenosylcobinamide kinase / adenosylcobinamide-phosphate guanylyltransferase: cobU.
6) New starting compound: Dimethylbenzimidazole => N1-(5-Phospho-alpha-D-ribosyl)-5,6-dimethylbenzimidazole. Nicotinate D-ribonucleotide + Dimethylbenzimidazole <=> Nicotinate + N1-(5-Phospho-alpha-D-ribosyl)-5,6-dimethylbenzimidazole + H+ (R04148, EC 2.4.2.21). Catalysed by nicotinate-nucleotide--dimethylbenzimidazole phosphoribosyltransferase: cobT (MHEL_58930).
7) N1-(5-Phospho-alpha-D-ribosyl)-5,6-dimethylbenzimidazole => alpha-Ribazole. N1-(5-Phospho-alpha-D-ribosyl)-5,6-dimethylbenzimidazole + H2O <=> alpha-Ribazole + Orthophosphate (R04594, EC 3.1.3.73). Catalysed by ribonuclease H / adenosylcobalamin/alpha-ribazole phosphatase: MHEL_59520.
8) Adenosine-GDP-cobinamide + alpha-Ribazole => Cobamide coenzyme. Cobamide coenzyme + GMP <=> Adenosine-GDP-cobinamide + alpha-Ribazole (R05223, EC 2.7.8.26). Catalysed by adenosylcobinamide-GDP ribazoletransferase: cobS (MHEL_58940).

## Heme biosynthesis, bacteria, glutamyl-tRNA => coproporphyrin III => heme (module M00926, complete in this genome)
1) L-Glutamyl-tRNA(Glu) => (S)-4-Amino-5-oxopentanoate. L-Glutamyl-tRNA(Glu) + NADPH + H+ <=> (S)-4-Amino-5-oxopentanoate + tRNA(Glu) + NADP+ (R04109, EC 1.2.1.70). Catalysed by glutamyl-tRNA reductase: hemA (MHEL_14520).
2) (S)-4-Amino-5-oxopentanoate => 5-Aminolevulinate. 5-Aminolevulinate <=> (S)-4-Amino-5-oxopentanoate (R02272, EC 5.4.3.8). Catalysed by glutamate-1-semialdehyde 2,1-aminomutase: MHEL_10780, hemL (MHEL_14310), MHEL_48110, MHEL_48190.
3) 5-Aminolevulinate => Porphobilinogen. 2 5-Aminolevulinate <=> Porphobilinogen + 2 H2O (R00036, EC 4.2.1.24). Catalysed by porphobilinogen synthase: hemB (MHEL_14490).
4) Porphobilinogen => Hydroxymethylbilane. 4 Porphobilinogen + H2O <=> Hydroxymethylbilane + 4 Ammonia (R00084, EC 2.5.1.61). Catalysed by hydroxymethylbilane synthase: hemC (MHEL_14510).
5) Hydroxymethylbilane => Uroporphyrinogen III. Hydroxymethylbilane <=> Uroporphyrinogen III + H2O (R03165, EC 4.2.1.75). Catalysed by uroporphyrinogen-III synthase: MHEL_56730; uroporphyrinogen III methyltransferase / synthase: hemD (MHEL_14500).
6) Uroporphyrinogen III => Coproporphyrinogen III. Uroporphyrinogen III <=> Coproporphyrinogen III + 4 CO2 (R03197, EC 4.1.1.37). Catalysed by uroporphyrinogen decarboxylase: hemE (MHEL_45910).
7) Coproporphyrinogen III => Coproporphyrin III. Coproporphyrinogen III + 3 Oxygen <=> Coproporphyrin III + 3 Hydrogen peroxide (R04178, EC 1.3.3.15). Catalysed by protoporphyrinogen/coproporphyrinogen III oxidase: hemY (MHEL_45920).
8) Coproporphyrin III => Fe-coproporphyrin III. Fe-coproporphyrin III + 2 H+ <=> Coproporphyrin III + Fe2+ (R11329, EC 4.99.1.9). Catalysed by protoporphyrin/coproporphyrin ferrochelatase: hemH (MHEL_48960).
9) Fe-coproporphyrin III => Heme. Fe-coproporphyrin III + 2 Hydrogen peroxide <=> Heme + 2 CO2 + 4 H2O (R11522, EC 1.3.98.5). Catalysed by hydrogen peroxide-dependent heme synthase: MHEL_45930.

## Siroheme biosynthesis, glutamyl-tRNA => siroheme (module M00846, complete in this genome)
1) L-Glutamyl-tRNA(Glu) => (S)-4-Amino-5-oxopentanoate. Reaction R04109 (hemA), as in step 1 of module M00926.
2) (S)-4-Amino-5-oxopentanoate => 5-Aminolevulinate. Reaction R02272 (MHEL_10780, hemL, MHEL_48110, MHEL_48190), as in step 2 of module M00926.
3) 5-Aminolevulinate => Porphobilinogen. Reaction R00036 (hemB), as in step 3 of module M00926.
4) Porphobilinogen => Hydroxymethylbilane. Reaction R00084 (hemC), as in step 4 of module M00926.
5) Hydroxymethylbilane => Uroporphyrinogen III. Reaction R03165 (MHEL_56730, hemD), as in step 5 of module M00926.
6) Uroporphyrinogen III => Precorrin 2. 2 S-Adenosyl-L-methionine + Uroporphyrinogen III <=> 2 S-Adenosyl-L-homocysteine + Precorrin 2 (R03194, EC 2.1.1.107). Catalysed by uroporphyrin-III C-methyltransferase / precorrin-2 dehydrogenase / sirohydrochlorin ferrochelatase: cobA (MHEL_44580); uroporphyrinogen III methyltransferase / synthase: hemD.
7) Precorrin 2 => Sirohydrochlorin. Precorrin 2 + NAD+ <=> Sirohydrochlorin + NADH + H+ (R03947, EC 1.3.1.76). Catalysed by uroporphyrin-III C-methyltransferase / precorrin-2 dehydrogenase / sirohydrochlorin ferrochelatase: cobA.
8) Sirohydrochlorin => Siroheme. Siroheme + 2 H+ <=> Fe2+ + Sirohydrochlorin (R02864, EC 4.99.1.4). Catalysed by uroporphyrin-III C-methyltransferase / precorrin-2 dehydrogenase / sirohydrochlorin ferrochelatase: cobA.

## Cobalamin biosynthesis, aerobic, uroporphyrinogen III => precorrin 2 => cobyrinate a,c-diamide (module M00925, partly present)
1) Uroporphyrinogen III => Precorrin 2. Reaction R03194 (cobA, hemD), as in step 6 of module M00846.
2) Precorrin 2 => Precorrin 3A. S-Adenosyl-L-methionine + Precorrin 2 <=> S-Adenosyl-L-homocysteine + Precorrin 3A + H+ (R03948, EC 2.1.1.130). Catalysed by precorrin-2 C20-methyltransferase / precorrin-3B C17-methyltransferase: MHEL_57150.
3) Precorrin 3A => Precorrin 3B. Precorrin 3A + Oxygen + NADH + H+ <=> Precorrin 3B + NAD+ + H2O (R05217, EC 1.14.13.83). Catalysed by precorrin-3B synthase: cobG (MHEL_57130).
4) Precorrin 3B => Precorrin 4. S-Adenosyl-L-methionine + Precorrin 3B <=> S-Adenosyl-L-homocysteine + Precorrin 4 (R05180, EC 2.1.1.131). Catalysed by precorrin-2 C20-methyltransferase / precorrin-3B C17-methyltransferase: MHEL_57150.
5) Precorrin 4 => Precorrin 5. S-Adenosyl-L-methionine + Precorrin 4 <=> S-Adenosyl-L-homocysteine + Precorrin 5 (R05181, EC 2.1.1.133). Catalysed by precorrin-4/cobalt-precorrin-4 C11-methyltransferase: cobM (MHEL_57180).
6) Precorrin 5 => Precorrin 6X. Precorrin 6X + Acetate + S-Adenosyl-L-homocysteine <=> Precorrin 5 + S-Adenosyl-L-methionine + H2O (R05219, EC 2.1.1.152). Catalysed by precorrin-6A synthase: cobF (MHEL_31870).
7) Precorrin 6X => Precorrin 6Y. Precorrin 6Y + NADP+ <=> Precorrin 6X + NADPH + H+ (R05150, EC 1.3.1.54). Catalysed by precorrin-6A/cobalt-precorrin-6A reductase: cobK (MHEL_57170).
8) Precorrin 6Y => Precorrin 8X. 2 S-Adenosyl-L-methionine + Precorrin 6Y <=> 2 S-Adenosyl-L-homocysteine + Precorrin 8X + CO2 (R05149, EC 2.1.1.132). Catalysed by precorrin-6B C5,15-methyltransferase / cobalt-precorrin-6B C5,C15-methyltransferase: cobL (MHEL_57190).
9) Precorrin 8X <=> Hydrogenobyrinate (R05177, EC 5.4.99.61). Catalysed by precorrin-8X/cobalt-precorrin-8 methylmutase: MHEL_57140.
10) Hydrogenobyrinate => Hydrogenobyrinate a,c diamide. Hydrogenobyrinate + 2 L-Glutamine + 2 ATP + 2 H2O <=> Hydrogenobyrinate a,c diamide + 2 Orthophosphate + 2 L-Glutamate + 2 ADP (R05224, EC 6.3.5.9). Catalysed by cobyrinic acid a,c-diamide synthase: cobB_3 (MHEL_44570).
11) Hydrogenobyrinate a,c diamide => Cob(II)yrinate a,c diamide. Hydrogenobyrinate a,c diamide + Cobalt ion + ATP + H2O <=> Cob(II)yrinate a,c diamide + Orthophosphate + ADP + H+ (R05227, EC 6.6.1.2). Catalysed by cobaltochelatase CobN: cobN (MHEL_57060).

## Heme biosynthesis, plants and bacteria, glutamate => heme (module M00121, partly present)
1) L-Glutamate => L-Glutamyl-tRNA(Glu). tRNA(Glu) + L-Glutamate + ATP <=> L-Glutamyl-tRNA(Glu) + Diphosphate + AMP (R05578, EC 6.1.1.17). Catalysed by glutamyl-tRNA synthetase: gltX_1 (MHEL_25530), gltX_2 (MHEL_42500).
2) L-Glutamyl-tRNA(Glu) => (S)-4-Amino-5-oxopentanoate. Reaction R04109 (hemA), as in step 1 of module M00926.
3) (S)-4-Amino-5-oxopentanoate => 5-Aminolevulinate. Reaction R02272 (MHEL_10780, hemL, MHEL_48110, MHEL_48190), as in step 2 of module M00926.
4) 5-Aminolevulinate => Porphobilinogen. Reaction R00036 (hemB), as in step 3 of module M00926.
5) Porphobilinogen => Hydroxymethylbilane. Reaction R00084 (hemC), as in step 4 of module M00926.
6) Hydroxymethylbilane => Uroporphyrinogen III. Reaction R03165 (MHEL_56730, hemD), as in step 5 of module M00926.
7) Uroporphyrinogen III => Coproporphyrinogen III. Reaction R03197 (hemE), as in step 6 of module M00926.
8) Coproporphyrinogen III => Protoporphyrinogen IX. Reaction R03220 or R06895. No gene is listed for this step.
9) Protoporphyrinogen IX => Protoporphyrin. Protoporphyrinogen IX + 3 Oxygen <=> Protoporphyrin + 3 Hydrogen peroxide (R03222, EC 1.3.3.4). Catalysed by protoporphyrinogen/coproporphyrinogen III oxidase: hemY.
10) Protoporphyrin => Heme. Protoporphyrin + Fe2+ <=> Heme + 2 H+ (R00310, EC 4.98.1.1). Catalysed by protoporphyrin/coproporphyrin ferrochelatase: hemH.

## Further reactions
  Cobalt-sirohydrochlorin => Cobalt-factor III. Cobalt-sirohydrochlorin + S-Adenosyl-L-methionine <=> Cobalt-factor III + S-Adenosyl-L-homocysteine (R05808, EC 2.1.1.151). Catalysed by precorrin-2 C20-methyltransferase / precorrin-3B C17-methyltransferase: MHEL_57150.
  Cobalt-precorrin 4 => Cobalt-precorrin 5A. Cobalt-precorrin 4 + S-Adenosyl-L-methionine <=> Cobalt-precorrin 5A + S-Adenosyl-L-homocysteine (R05810, EC 2.1.1.271). Catalysed by precorrin-4/cobalt-precorrin-4 C11-methyltransferase: cobM.
  Cobalt-precorrin 6 => Cobalt-dihydro-precorrin 6. Cobalt-precorrin 6 + NADH + H+ <=> Cobalt-dihydro-precorrin 6 + NAD+ (R05812, EC 1.3.1.106). Catalysed by precorrin-6A/cobalt-precorrin-6A reductase: cobK.
  Cobalt-dihydro-precorrin 6 => Cobalt-precorrin 7. Cobalt-dihydro-precorrin 6 + S-Adenosyl-L-methionine <=> Cobalt-precorrin 7 + S-Adenosyl-L-homocysteine + CO2 (R07774, EC 2.1.1.196). Catalysed by precorrin-6B C5,15-methyltransferase / cobalt-precorrin-6B C5,C15-methyltransferase: cobL.
  Cobalt-precorrin 7 => Cobalt-precorrin 8. Cobalt-precorrin 7 + S-Adenosyl-L-methionine <=> Cobalt-precorrin 8 + S-Adenosyl-L-homocysteine (R07775, EC 2.1.1.289). Catalysed by precorrin-6B C5,15-methyltransferase / cobalt-precorrin-6B C5,C15-methyltransferase: cobL.
  Cobalt-precorrin 8 <=> Cobyrinate (R05814, EC 5.4.99.60). Catalysed by precorrin-8X/cobalt-precorrin-8 methylmutase: MHEL_57140.
  Cobyrinate => Cob(II)yrinate a,c diamide. Cobyrinate + 2 L-Glutamine + 2 ATP + 2 H2O <=> Cob(II)yrinate a,c diamide + 2 L-Glutamate + 2 ADP + 2 Orthophosphate (R05815, EC 6.3.5.11). Catalysed by cobyrinic acid a,c-diamide synthase: cobB_3.
  Cob(I)yrinate a,c diamide => Adenosyl cobyrinate a,c diamide. Cob(I)yrinate a,c diamide + ATP <=> Adenosyl cobyrinate a,c diamide + Triphosphate (R05220, EC 2.5.1.17). Catalysed by cob(I)alamin adenosyltransferase: MHEL_06410; cob(I)alamin adenosyltransferase: cobO.
  Uroporphyrinogen I => Coproporphyrinogen I. Uroporphyrinogen I <=> Coproporphyrinogen I + 4 CO2 (R04972, EC 4.1.1.37). Catalysed by uroporphyrinogen decarboxylase: hemE.
  Protoporphyrin => Magnesium protoporphyrin. ATP + Protoporphyrin + Magnesium cation + H2O <=> ADP + Orthophosphate + Magnesium protoporphyrin + 2 H+ (R03877, EC 6.6.1.1). Catalysed by magnesium chelatase subunit D: MHEL_44550; magnesium chelatase subunit I: MHEL_32340.
  Fe2+ => Fe3+. Oxygen + 4 Fe2+ + 4 H+ <=> 4 Fe3+ + 2 H2O (R00078, EC 1.16.3.1). Catalysed by bacterioferritin: bfr_1 (MHEL_25580), bfr_2 (MHEL_52820); multicopper oxidase: mmcO (MHEL_20480).
  Biliverdin => Bilirubin. Bilirubin + Oxidised coenzyme F420-(gamma-Glu)n <=> Biliverdin + Reduced coenzyme F420-(gamma-Glu)n (R12481, EC 1.3.98.-). Catalysed by F420H(2)-dependent biliverdin reductase: MHEL_57210.
  Heme => Heme O. Heme + H2O + trans,trans-Farnesyl diphosphate <=> Heme O + Diphosphate (R07411, EC 2.5.1.141). Catalysed by heme o synthase: ctaB (MHEL_48620).
  Heme O => Heme A. Heme O + H2O + 2 Acceptor <=> Heme A + 2 Reduced acceptor (R07412, EC 1.17.99.9). Catalysed by heme a synthase: MHEL_48680.
  Heme => Biliverdin-IX-delta + Fe2+. Heme + 3 Reduced acceptor + 3 Oxygen <=> Biliverdin-IX-delta + CO + Fe2+ + 3 Acceptor + 3 H2O (R11816, EC 1.14.99.58). Catalysed by heme oxygenase (biliverdin-IX-beta and delta-forming): MHEL_20930.
  Heme => Biliverdin-IX-beta + Fe2+. Heme + 3 Reduced acceptor + 3 Oxygen <=> Biliverdin-IX-beta + CO + Fe2+ + 3 Acceptor + 3 H2O (R11817, EC 1.14.99.58). Catalysed by heme oxygenase (biliverdin-IX-beta and delta-forming): MHEL_20930.
  Cob(I)alamin => Cobamide coenzyme. ATP + Cob(I)alamin <=> Triphosphate + Cobamide coenzyme (R01492, EC 2.5.1.17). Catalysed by cob(I)alamin adenosyltransferase: MHEL_06410; cob(I)alamin adenosyltransferase: cobO.
  Cobinamide => Adenosyl cobinamide. ATP + Cobinamide <=> Triphosphate + Adenosyl cobinamide (R07268, EC 2.5.1.17). Catalysed by cob(I)alamin adenosyltransferase: MHEL_06410; cob(I)alamin adenosyltransferase: cobO.

## Other genes on the map
  [EC:6.6.1.1]

## Compounds on the reference map, across all species
L-Glutamate; Heme; Glycine; L-Threonine; Cobamide coenzyme; 5-Aminolevulinate; Bilirubin; Biliverdin; Cytochrome c; Cob(II)alamin; Siroheme; Cob(I)alamin; Porphobilinogen; Aquacob(III)alamin; Hydroxymethylbilane; Uroporphyrinogen III; Protoporphyrinogen IX; Hemoglobin; Chlorophyllide; Protoporphyrin; Precorrin 2; Uroporphyrin III; 4,5-Dioxopentanoate; Cyanocobalamin; Protochlorophyllide; L-Glutamyl-tRNA(Glu); Transferrin[Fe(II)]2; Dimethylbenzimidazole; Transferrin[Fe(III)]2; (R)-1-Aminopropan-2-ol; Coproporphyrinogen III; Aminoimidazole ribotide; Magnesium protoporphyrin; (S)-4-Amino-5-oxopentanoate; D-1-Aminopropan-2-ol O-phosphate; Magnesium protoporphyrin monomethyl ester; N1-(5-Phospho-alpha-D-ribosyl)-5,6-dimethylbenzimidazole; Chlorophyll a; Chlorophyll b; Uroporphyrinogen I; Uroporphyrin I; Coproporphyrinogen I; Coproporphyrin I; Coproporphyrin III; Precorrin 3A; Cobyrinate; Cobinamide; alpha-Ribazole; Coenzyme F430; Sirohydrochlorin; Apoferritin; Apotransferrin; Oxyhemoglobin; Myoglobin; Cytochrome a; Catalase; Peroxidase; (3Z)-Phycocyanobilin; Bilirubin beta-diglucuronide; L-Urobilinogen; I-Urobilinogen; D-Urobilinogen; L-Urobilin; Urobilin; D-Urobilin; Pheophytin a; Bacteriopheophytin; (3Z)-Phycoerythrobilin; (3Z)-Phytochromobilin; Precorrin 6Y; Precorrin 6X; Hydrogenobyrinate; Precorrin 3B; Precorrin 4; Precorrin 8X; Precorrin 5; Hydrogenobyrinate a,c diamide; Cob(II)yrinate a,c diamide; Cob(I)yrinate a,c diamide; Adenosyl cobyrinate a,c diamide; Adenosyl cobyrinate hexaamide; Adenosyl cobinamide; Adenosyl cobinamide phosphate; Adenosine-GDP-cobinamide; Bacteriochlorophyll a; Bacteriochlorophyll b; Cobalt-sirohydrochlorin; Cobalt-precorrin 4; Cobalt-precorrin 6; Cobalt-dihydro-precorrin 6; Cobalt-precorrin 8; 15,16-Dihydrobiliverdin; 13(1)-Hydroxy-magnesium-protoporphyrin IX 13-monomethyl ester; 13(1)-Oxo-magnesium-protoporphyrin IX 13-monomethyl ester; Divinylprotochlorophyllide; Divinyl chlorophyllide a; Divinylchlorophyll a; Zn-Bacteriochlorophyll a; L-Threonine O-3-phosphate; Fe2+; Fe3+; Heme A; Heme O; Cobalt-precorrin 5A; Cobalt-precorrin 5B; Cobalt-precorrin 7; 7(1)-Hydroxychlorophyllide a; Chlorophyllide b; Cobalt-factor III; Pheophorbide a; Red chlorophyll catabolite; Pyropheophorbide a; Primary fluorescent chlorophyll catabolite; 7(1)-Hydroxychlorophyll a; 3-Vinylbacteriochlorophyllide a; 3-Hydroxyethylbacteriochlorophyllide a; 3-Hydroxyethylchlorophyllide a; Bacteriochlorophyllide a; Bacteriochlorophyllide b; 8-Ethyl-12-methyl-3-vinylbacteriochlorophyllide d; Bacteriochlorophyllide d; Bacteriochlorophyllide c; Bacteriochlorophyll d; Bacteriochlorophyll c; Ferritin; 5-Oxo-delta-bilirubin; Geranylgeranyl bacteriochlorophyllide a; Fe-coproporphyrin III; 8,12-Diethyl-3-vinylbacteriochlorophyllide d; 12-Ethyl-8-propyl-3-vinylbacteriochlorophyllide d; 12-Ethyl-8-isobutyl-3-vinylbacteriochlorophyllide d; 8-Ethyl-12-methylbacteriochlorophyllide d; 8,12-Diethylbacteriochlorophyllide d; 12-Ethyl-8-propylbacteriochlorophyllide d; 12-Ethyl-8-isobutylbacteriochlorophyllide d; Geranylgeranyl bacteriochlorophyllide b; Nickel-sirohydrochlorin; Nickel-sirohydrochlorin a,c-diamide; 15,17(3)-Seco-F430-17(3)-acid; Bacteriochlorophyllide e; Biliverdin-IX-delta; Biliverdin-IX-beta; 5-Hydroxybenzimidazole; 12,18-Didecarboxysiroheme; Dihydro-heme d1; Heme d1; 5-Methoxybenzimidazole; 5-Methoxy-6-methylbenzimidazole

## Modules complete in this genome
  Cobalamin biosynthesis, cobyrinate a,c-diamide => cobalamin (M00122)
  Siroheme biosynthesis, glutamyl-tRNA => siroheme (M00846)
  Heme biosynthesis, bacteria, glutamyl-tRNA => coproporphyrin III => heme (M00926)

## Related pathways
  Purine metabolism; Alanine, aspartate and glutamate metabolism; Glycine, serine and threonine metabolism; Riboflavin metabolism
